A KEGG organism pathway
Organism: Microbacterium wangruii (Prokaryotes > Bacteria > Actinomycetota > Microbacterium)
Genes are placed on KEGG's reference pathway by orthology. The organism may not use every step.
Only part of this genome's gene assignments is listed here.

Reactions
  Propanoyl-CoA => (S)-Methylmalonyl-CoA. ATP + Propanoyl-CoA + HCO3- <=> ADP + Orthophosphate + (S)-Methylmalonyl-CoA (R01859, EC 6.4.1.3). Catalysed by acetyl-CoA/propionyl-CoA/long-chain acyl-CoA carboxylase, biotin carboxylase, biotin carboxyl carrier protein: QNO26_11680.
  Oxaloacetate + Propanoyl-CoA <=> 2-Methylcitrate. 2-Methylcitrate + CoA <=> Propanoyl-CoA + Oxaloacetate + H2O (R00931, EC 2.3.3.5). Catalysed by 2-methylcitrate synthase: QNO26_01380.
  (2S,3R)-3-Hydroxybutane-1,2,3-tricarboxylate <=> Succinate. (2S,3R)-3-Hydroxybutane-1,2,3-tricarboxylate <=> Pyruvate + Succinate (R00409, EC 4.1.3.30). Catalysed by methylisocitrate lyase: prpB (QNO26_01375).
  Propanoyl-CoA <=> Propionyladenylate. Propionyladenylate + CoA <=> AMP + Propanoyl-CoA (R00926, EC 6.2.1.1). Catalysed by acetyl-CoA synthetase: acs (QNO26_04000).
  Propionyladenylate <=> Propanoate. ATP + Propanoate <=> Diphosphate + Propionyladenylate (R01354, EC 6.2.1.1). Catalysed by acetyl-CoA synthetase: acs.
  Propanoyl phosphate <=> Propanoyl-CoA. Propanoyl-CoA + Orthophosphate <=> Propanoyl phosphate + CoA (R00921, EC 2.3.1.8). Catalysed by phosphate acetyltransferase: pta (QNO26_03875).
  2-Oxobutanoate <=> Propanoyl-CoA. 2-Oxobutanoate + CoA <=> Propanoyl-CoA + Formate (R06987, EC 2.3.1.54). Catalysed by formate C-acetyltransferase: pflB (QNO26_10830).
  Enzyme N6-(dihydrolipoyl)lysine => Enzyme N6-(lipoyl)lysine. Enzyme N6-(dihydrolipoyl)lysine + NAD+ <=> Enzyme N6-(lipoyl)lysine + NADH + H+ (R07618, EC 1.8.1.4). Catalysed by dihydrolipoyl dehydrogenase: lpdA (QNO26_07560), lpdA (QNO26_09890).
  beta-Alanine <=> 3-Oxopropanoate. beta-Alanine + 2-Oxoglutarate <=> 3-Oxopropanoate + L-Glutamate (R00908, EC 2.6.1.19). Catalysed by 4-aminobutyrate aminotransferase / (S)-3-amino-2-methylpropionate transaminase / 5-aminovalerate transaminase: gabT (QNO26_03235).
  Acetyl-CoA => Malonyl-CoA. ATP + Acetyl-CoA + HCO3- <=> ADP + Orthophosphate + Malonyl-CoA (R00742, EC 6.4.1.2). Catalysed by acetyl-CoA/propionyl-CoA/long-chain acyl-CoA carboxylase, biotin carboxylase, biotin carboxyl carrier protein: QNO26_11680.
  Succinate <=> Succinyl-CoA. ATP + Succinate + CoA <=> ADP + Orthophosphate + Succinyl-CoA (R00405, EC 6.2.1.5). Catalysed by succinyl-CoA synthetase alpha subunit: sucD (QNO26_12165); succinyl-CoA synthetase beta subunit: sucC (QNO26_12170).

This pathway is Propanoate metabolism - Microbacterium wangruii.
KEGG pathway mwn00640
Class: Metabolism > Carbohydrate metabolism

Modules complete in this genome
  Methylcitrate cycle (M00982)
